EMBL GEMs Microbacterium aurum KACC 15219: Amino acids and related molecules
Organism: Microbacterium aurum KACC 15219
8 reactions and 7 genes.
The model file names no subsystems; reactions are grouped by the subsystem or pathway that their identifiers have in BiGG, VMH, KEGG or MetaCyc, so a group may be only a fragment of its pathway.

reaction | equation | compartment | EC | gene rule | PMID
ACODA_1: Acetylornithine deacetylase | N2-Acetyl-L-ornithine + H2O → Acetate + L Ornithine | cytosol | 3.5.1.14, 3.5.1.16 | BOH66_RS10440 [WP_076690932_1] | -
ORNTA_1: Ornithine transaminase | 2-Oxoglutarate + L Ornithine → L-Glutamate + L-Glutamate 5-semialdehyde | cytosol | 2.6.1.13 | rocD [WP_076688862_1] | -
ARGN_1: Arginase | L-Arginine + H2O → Urea + L Ornithine | cytosol | 3.5.3.1 | BOH66_RS12465 [WP_076691350_1] | -
DHAD3: Dihydroxy acid dehydratase  2 3 dihydroxy 3 methylpentanoate | (R)-2,3-Dihydroxy-3-methylpentanoate → H2O + R 2 Oxo 3 methylpentanoate | cytosol | - | - | -
ILEDHr: Isoleucine dehydrogenase | H2O + L-Isoleucine + NAD+ ⇌ H+ + NADH + Ammonium + R 2 Oxo 3 methylpentanoate | cytosol | 1.4.1.20, 1.4.1.9 | BOH66_RS06100 [WP_076690188_1] | -
IZPN_1: Imidazolonepropionase | H2O + 4-Imidazolone-5-propanoate → N-Formimidoyl-L-glutamate | cytosol | 3.5.2, 3.5.2.7 | hutI [WP_076690193_1] | -
FGLU_1: Formimidoylglutamase | H2O + N-Formimidoyl-L-glutamate → L-Glutamate + Formamide | cytosol | 3.5.3.8 | BOH66_RS06145 [WP_076690195_1] | -
TRPAS1: Tryptophanase  L cysteine | L-Cysteine + H2O → H+ + Hydrogen sulfide + Ammonium + Pyruvate | cytosol | 4.4.1.1, 4.4.1.28, 4.4.1.8 | BOH66_RS12140 [WP_076691297_1] | -

Genes: BOH66_RS10440, BOH66_RS12465, BOH66_RS06145, BOH66_RS06100, hutI, rocD, BOH66_RS12140